Selenocompound metabolism - Mucilaginibacter celer
KEGG pathway muh00450
Organism: Mucilaginibacter celer (Prokaryotes > Bacteria > Bacteroidota > Mucilaginibacter)
Derived from the reference map by orthology, which does not show that the pathway is active here.
Class: Metabolism > Metabolism of other amino acids

Reactions:
* L-Selenocysteine => L-Alanine + Hydrogen selenide. L-Selenocysteine + Reduced acceptor <=> Hydrogen selenide + L-Alanine + Acceptor (R03599, EC 4.4.1.16). Catalysed by cysteine desulfurase / selenocysteine lyase: HYN43_000675.
* Selenate => Adenylyl selenate. ATP + Selenate <=> Diphosphate + Adenylyl selenate (R04929, EC 2.7.7.4). Catalysed by sulfate adenylyltransferase subunit 1: cysN (HYN43_018095); sulfate adenylyltransferase subunit 2: cysD (HYN43_018090).
* Se-Methyl-L-selenocysteine => Methaneselenol. Se-Methyl-L-selenocysteine + H2O <=> Pyruvate + Ammonia + Methaneselenol (R09366, EC 4.4.1.1). Catalysed by cystathionine gamma-lyase: HYN43_002280.
* L-Selenocysteine => L-Selenocystathionine. O-Phosphorylhomoserine + L-Selenocysteine <=> L-Selenocystathionine + Orthophosphate (R04944, EC 2.5.1.48). Catalysed by cystathionine gamma-synthase: HYN43_009500.
* Selenohomocysteine => L-Selenomethionine. Selenohomocysteine + 5-Methyltetrahydropteroyltri-L-glutamate <=> L-Selenomethionine + Tetrahydropteroyltri-L-glutamate (R09365, EC 2.1.1.13, 2.1.1.14). Catalysed by 5-methyltetrahydrofolate--homocysteine methyltransferase: HYN43_022790; 5-methyltetrahydropteroyltriglutamate--homocysteine methyltransferase: HYN43_009800.
* L-Selenomethionine => Methaneselenol. L-Selenomethionine + H2O <=> Methaneselenol + Ammonia + 2-Oxobutanoate (R04770, EC 4.4.1.1). Catalysed by cystathionine gamma-lyase: HYN43_002280.
* L-Selenomethionine => Selenomethionyl-tRNA(Met). ATP + L-Selenomethionine + tRNA(Met) <=> AMP + Diphosphate + Selenomethionyl-tRNA(Met) (R04773, EC 6.1.1.10). Catalysed by methionyl-tRNA synthetase: HYN43_025375.
* L-Selenocysteine => L-Selenocystathionine. O-Succinyl-L-homoserine + L-Selenocysteine <=> L-Selenocystathionine + Succinate (R04946, EC 2.5.1.48). Catalysed by cystathionine gamma-synthase: HYN43_009500.
* Selenite => Hydrogen selenide. Hydrogen selenide + 3 NADP+ + 3 H2O <=> Selenite + 3 NADPH + 5 H+ (R03596, EC 1.8.1.9). Catalysed by thioredoxin reductase (NADPH): HYN43_021345, HYN43_008905, HYN43_001985, trxB (HYN43_006665).
* Methylselenic acid => Methaneselenol. 2 NADPH + 2 H+ + Methylselenic acid <=> 2 NADP+ + 2 H2O + Methaneselenol (R09372, EC 1.8.1.9). Catalysed by thioredoxin reductase (NADPH): HYN43_021345, HYN43_008905, HYN43_001985, trxB.
